L-isoleucine biosynthesis in Parapusillimonas granuli

Class: Amino-acid biosynthesis. Proteins placed by automatic annotation (unreviewed entries).

Sub-pathway: 2-oxobutanoate from L-threonine
Step 1 of 1: threonine ammonia-lyase (EC 4.3.1.19). Genes: ilvA (H0A72_05970, A0A853FW72)
  L-threonine = 2-oxobutanoate + NH4(+) [RHEA:22108]

Sub-pathway: L-isoleucine from 2-oxobutanoate
Step 1 of 4: acetolactate synthase (EC 2.2.1.6). Genes: H0A72_07910 (A0A853FXA4), ilvN (H0A72_07905, A0A853G017), ilvB (H0A72_02425, A0A853G143)
  2 pyruvate + H(+) = (2S)-2-acetolactate + CO2 [RHEA:25249]
Step 2 of 4: ketol-acid reductoisomerase (NADP(+)) (EC 1.1.1.86); ketol-acid reductoisomerase [NAD(P)(+)] (EC 1.1.1.383). Genes: ilvC (H0A72_07900, A0A853G3C0)
  (2R)-2,3-dihydroxy-3-methylbutanoate + NADP(+) = (2S)-2-acetolactate + NADPH + H(+) [RHEA:22068]
  (2R,3R)-2,3-dihydroxy-3-methylpentanoate + NADP(+) = (S)-2-ethyl-2-hydroxy-3-oxobutanoate + NADPH + H(+) [RHEA:13493]
Step 3 of 4: dihydroxy-acid dehydratase (EC 4.2.1.9). Genes: ilvD (H0A72_06605, A0A853FY15)
  (2R)-2,3-dihydroxy-3-methylbutanoate = 3-methyl-2-oxobutanoate + H2O [RHEA:24809]
  (2R,3R)-2,3-dihydroxy-3-methylpentanoate = (S)-3-methyl-2-oxopentanoate + H2O [RHEA:27694]
Step 3 of 4: dihydroxy-acid dehydratase (EC 4.2.1.9). Genes: ilvD (H0A72_06640, A0A853G3A6)
  (2R,3R)-2,3-dihydroxy-3-methylpentanoate = (S)-3-methyl-2-oxopentanoate + H2O [RHEA:27694]
  (2R)-2,3-dihydroxy-3-methylbutanoate = 3-methyl-2-oxobutanoate + H2O [RHEA:24809]
Step 4 of 4: branched-chain-amino-acid transaminase (EC 2.6.1.42). Genes: ilvE (H0A72_08720, A0A853FX30)
  L-isoleucine + 2-oxoglutarate = (S)-3-methyl-2-oxopentanoate + L-glutamate [RHEA:24801]
  L-valine + 2-oxoglutarate = 3-methyl-2-oxobutanoate + L-glutamate [RHEA:24813]
  L-leucine + 2-oxoglutarate = 4-methyl-2-oxopentanoate + L-glutamate [RHEA:18321]
